EMBL GEMs Xanthomonas citri pv vignicola CFBP7111, a genome-scale metabolic model of Xanthomonas citri pv vignicola CFBP7111: subsystems with one or two reactions
The model file names no subsystems; reactions are grouped by the subsystem or pathway that their identifiers have in BiGG, VMH, KEGG or MetaCyc, so a group may be only a fragment of its pathway.

1. 3-oxoadipyl-CoA thiolase, EC 2.3.1.174
   Coenzyme A + 3-Oxoadipyl-CoA → Acetyl-CoA + Succinyl-CoA  (cytosol)
   Genes: WP_088409215.1
Subsystem: Benzoate degradation

1. 4-Aminobutyraldehyde:NAD+ oxidoreductase, EC 1.2.1.3
   4-Aminobutanal + H2O + Nicotinamide adenine dinucleotide phosphate → 4-Aminobutanoate + 2 H+ + Nicotinamide adenine dinucleotide phosphate - reduced  (cytosol)
   Genes: WP_089113431.1
Subsystem: Urea cycle and metabolism of amino groups

1. Acylphosphatase (2), EC 3.6.1.7
   Acetyl phosphate + H2O → Acetate + H+ + Phosphate  (cytosol)
   Genes: WP_042675650.1
Subsystem: Pyruvate Met

1. Adenylate kinase (d form)
   DAMP + DATP ⇌ 2 DADP  (cytosol)
   Genes: WP_089111797.1
2. Sulfate adenylyltransferase, EC 2.7.7.4
   ATP + H+ + Sulfate → Adenosine 5'-phosphosulfate + Diphosphate  (cytosol)
   Genes: WP_007964555.1 and WP_089111842.1
Subsystem: Nucleotides

1. Adenosine kinase
   Adenosine + GTP → AMP + GDP + H+  (cytosol)
   Genes: WP_089113127.1
2. Adenosine kinase
   Adenosine + DGTP → AMP + DGDP + H+  (cytosol)
   Genes: WP_089113127.1
Subsystem: Purine synthesis

1. 4 amino 5 hydroxymethyl 2 methylpyrimidine synthetase
   5-amino-1-(5-phospho-D-ribosyl)imidazole + H2O → 4-Amino-5-hydroxymethyl-2-methylpyrimidine + Glycolaldehyde + 0.5 O2 + Phosphate  (cytosol)
   Genes: WP_007972803.1
Subsystem: Coenzymes and prosthetic groups

1. Phosphoribosylaminoimidazole carboxylase, EC 4.1.1.21
   5-amino-1-(5-phospho-D-ribosyl)imidazole + CO2 ⇌ 5-amino-1-(5-phospho-D-ribosyl)imidazole-4-carboxylate + H+  (cytosol)
   Genes: WP_003485592.1 and WP_022559490.1
Subsystem: IMP Biosynthesis

1. Pyruvate dehydrogenase (dihydrolipoamide dehydrogenase) reversible, EC 1.8.1.4
   Nicotinamide adenine dinucleotide + Dihydrolipoamide → H+ + Nicotinamide adenine dinucleotide - reduced + Lipoamide  (cytosol)
   Genes: WP_089112726.1
2. Oxoglutarate dehydrogenase (lipoamide), EC 1.2.4.2
   2-Oxoglutarate + H+ + Lipoamide ⇌ CO2 + S Succinyldihydrolipoamide  (cytosol)
   Genes: WP_089112725.1
Subsystem: TCA cycle

1. Alcohol dehydrogenase  glycerol  NADP, EC 1.1.1.72
   D-Glyceraldehyde + H+ + Nicotinamide adenine dinucleotide phosphate - reduced → Glycerol + Nicotinamide adenine dinucleotide phosphate  (cytosol)
   Genes: WP_007974999.1 or WP_089112047.1
2. D-Glyceraldehyde dehydrogenase, EC 1.2.1.3
   D-Glyceraldehyde + H2O + Nicotinamide adenine dinucleotide → (R)-Glycerate + 2 H+ + Nicotinamide adenine dinucleotide - reduced  (cytosol)
   Genes: WP_089111346.1 or WP_089113015.1 or WP_089113431.1
Subsystem: Glycerolipid metabolism

1. Peroxidase (multiple substrates), EC 1.11.1.7
   Hydrogen peroxide + Methanol → Formaldehyde + 2 H2O  (cytosol)
   Genes: WP_089112835.1
2. Aldehyde dehydrogenase  formaldehyde  NAD, EC 1.2.1.46
   Formaldehyde + H2O + Nicotinamide adenine dinucleotide → Formate + 2 H+ + Nicotinamide adenine dinucleotide - reduced  (cytosol)
   Genes: WP_022557795.1 or WP_089111346.1 or WP_089113015.1
Subsystem: Redox Metabolism

1. FMNH2 dependent monooxygenase
   Reduced FMN + O2 + Taurine → Aminoacetaldehyde + FMN + H+ + H2O + Sulfite  (cytosol)
   Genes: WP_089113027.1
2. Aminoacetaldehyde oxidation
   Aminoacetaldehyde + H2O + Nicotinamide adenine dinucleotide → Glycine + 2 H+ + Nicotinamide adenine dinucleotide - reduced  (cytosol)
   Genes: WP_089113431.1
Subsystem: Sulfur metabolism

1. S-adenosylmethione:2-demthylmenaquinone methyltransferase (menaquinone 8)
   2-Demethylmenaquinone 8 + S-Adenosyl-L-methionine + H+ → S-Adenosyl-L-homocysteine + Menaquinol 8  (cytosol)
   Genes: WP_003484667.1
Subsystem: Ubiquinone Biosynthesis

1. Amylose hydrolysis by alpha-1,4-amylase
   199 H2O + Amylose (n=300 repeat units, alpha-1,4-glc) → 100 D-Glucose + 100 Maltose  (extracellular space)
   Genes: WP_089112141.1
Subsystem: Starch metabolism

1. Betaine-aldehyde dehydrogenase, EC 1.2.1.8
   Betaine aldehyde + H2O + Nicotinamide adenine dinucleotide phosphate → Glycine betaine + 2 H+ + Nicotinamide adenine dinucleotide phosphate - reduced  (cytosol)
   Genes: WP_089113015.1 or WP_089113090.1
Subsystem: Alternate Carbon and Nitrogen source, Amines and Polyamines Metabolism

1. Cellobiose phosphorylase, EC 2.4.1.20
   Phosphate + Cellobiose ⇌ D-Glucose 1-phosphate + D-Glucose  (cytosol)
   Genes: WP_089111364.1
2. Endoglucanase (beta-1,4 glc) (extracellular)
   124 H2O + Celluose (n=500 repeating units, beta-1,4 glc) → 125 Cellulose (n=4 repeating units)  (extracellular space)
   Genes: WP_089112570.1
Subsystem: Cellulose Metabolism

1. Choline dehydrogenase, EC 1.1.1.1
   Choline + Nicotinamide adenine dinucleotide → Betaine aldehyde + H+ + Nicotinamide adenine dinucleotide - reduced  (cytosol)
   Genes: WP_089113091.1
2. D amino acid oxidase, EC 1.4.3.3
   D-Alanine + H2O + O2 → Hydrogen peroxide + Ammonium + Pyruvate  (cytosol)
   Genes: WP_007965954.1 or WP_089111603.1
Subsystem: Other Amino Acid Metabolism

1. 2-dehydro-3-deoxy-D-gluconate transport via proton symport, reversible
   2-Dehydro-3-deoxy-D-gluconate [extracellular space] + H+ [extracellular space] ⇌ 2-Dehydro-3-deoxy-D-gluconate [cytosol] + H+ [cytosol]
   Genes: WP_088412073.1
2. D sorbitol transport in via proton symport
   H+ [extracellular space] + D-Sorbitol [extracellular space] → H+ [cytosol] + D-Sorbitol [cytosol]
   Genes: WP_089111363.1
Subsystem: Secondary transporters

1. Palmitoyl CoA desaturase  n C160CoA   n C161CoA, EC 1.14.19.1
   H+ + Nicotinamide adenine dinucleotide phosphate - reduced + O2 + Palmitoyl-CoA (n-C16:0CoA) → 2 H2O + Hexadecenoyl-CoA (n-C16:1CoA) + Nicotinamide adenine dinucleotide phosphate  (cytosol)
   Genes: WP_022560205.1
2. PLCD
   H2O + Phosphatidyl 1D myo inositol → 1,2-Diacyl-sn-glycerol (dihexadecanoyl, n-C16:0) + H+ + 1D-myo-Inositol 1-phosphate  (cytosol)
   Genes: WP_089112974.1
Subsystem: Fatty Acid Metabolism

1. Deoxyguanosine kinase, EC 2.7.1.113, 2.7.1.145, 2.7.1.74
   ATP + Deoxyguanosine → ADP + DGMP + H+  (cytosol)
Subsystem: Purine metabolism

1. GTP cyclohydrolase II
   GTP + 3 H2O → Formate + 2 H+ + Diphosphate + 2 5 Diamino 6 hydroxy 4 5 phosphoribosylamino pyrimidine  (cytosol)
   Genes: WP_022558288.1 or WP_057658568.1
2. Diaminohydroxyphosphoribosylaminopyrimidine deaminase
   H+ + H2O + 2 5 Diamino 6 hydroxy 4 5 phosphoribosylamino pyrimidine → 5-Amino-6-(5'-phosphoribosylamino)uracil + Ammonium  (cytosol)
   Genes: WP_089113077.1
Subsystem: Riboflavin metabolism

1. 6,7-dihydropteridine reductase, EC 1.5.1.34
   H+ + Nicotinamide adenine dinucleotide - reduced + 6,7-Dihydrobiopterin → Nicotinamide adenine dinucleotide + Tetrahydrobiopterin  (cytosol)
   Genes: WP_089112369.1
Subsystem: Tetrahydrobiopterin

1. Formate dehydrogenase, EC 1.2.1.2
   Formate + Nicotinamide adenine dinucleotide → CO2 + Nicotinamide adenine dinucleotide - reduced  (cytosol)
   Genes: WP_089112257.1 and WP_089112258.1
Subsystem: Methane metabolism

1. Glycerol-3-phosphate dehydrogenase (FAD), EC 1.1.99.5
   Flavin adenine dinucleotide oxidized + Glycerol 3-phosphate → Dihydroxyacetone phosphate + Flavin adenine dinucleotide reduced  (cytosol)
   Genes: WP_042676213.1
2. 3-oxoacid CoA-transferase (Succinyl-CoA: acetoacetate), EC 2.8.3.5
   Acetoacetate + Succinyl-CoA → Acetoacetyl-CoA + Succinate  (cytosol)
   Genes: WP_007962677.1 or WP_089111668.1 or WP_089113483.1 or (WP_007962677.1 and WP_089111668.1)
Subsystem: Central Metabolism

1. GADktpp, EC 1.1.99.3
   Flavin adenine dinucleotide oxidized [cytosol] + D-Gluconate [periplasm] ⇌ Flavin adenine dinucleotide reduced [cytosol] + 2-Dehydro-D-gluconate [periplasm]
   Genes: WP_089111804.1 and WP_089112403.1
Subsystem: Glycolysis

1. D-galactarte transport via proton symport, reversible
   D-Galactarate [extracellular space] + H+ [extracellular space] ⇌ D-Galactarate [cytosol] + H+ [cytosol]
   Genes: WP_089111815.1
2. D-glucarate transport via proton symport, reversible
   D-Glucarate [extracellular space] + H+ [extracellular space] ⇌ D-Glucarate [cytosol] + H+ [cytosol]
   Genes: WP_089111815.1
Subsystem: Putative Transporters

1. Glycine oxidase, EC 1.4.3.19, 1.4.3.3
   Glycine + H2O + O2 → Glyoxylate + Hydrogen peroxide + Ammonium  (cytosol)
   Genes: WP_007965954.1
2. Glyoxylate oxidase
   Glyoxylate + H2O + Nicotinamide adenine dinucleotide → 2 H+ + Nicotinamide adenine dinucleotide - reduced + Oxalate  (cytosol)
   Genes: WP_089111346.1 or WP_089113015.1 or WP_089113431.1
Subsystem: Glyoxylate and dicarboxylate metabolism

1. Glycogen hydrolysis by samylases
   1124 H2O + Glycogen (n=1500 repeat units) (glc alpha 1,4/6 glc) → 750 D-Glucose + 375 Maltose  (extracellular space)
   Genes: WP_089112141.1
Subsystem: Glycogen Metabolism

1. Glyoxalase I; Ni-dependent, EC 4.4.1.5
   (R)-S-Lactoylglutathione ⇌ Reduced glutathione + Methylglyoxal  (cytosol)
   Genes: WP_089112878.1
Subsystem: Calvin cycle/Pentose phosphate pathway

1. Glutathione peridoxase, EC 1.11.1.9
   2 Reduced glutathione + Hydrogen peroxide → Oxidized glutathione + 2 H2O  (cytosol)
   Genes: WP_007968256.1 or WP_022559648.1 or WP_057679840.1
2. Glutathione hydralase (periplasmic), EC 3.4.19, 3.4.19.13
   Reduced glutathione + H2O → Cys-Gly + L-Glutamate  (cytosol)
Subsystem: Glutathione metabolism

1. HCO3 equilibration reaction, EC 4.2.1.1
   CO2 + H2O ⇌ H+ + Bicarbonate  (cytosol)
   Genes: WP_007971991.1 or WP_080720913.1 or WP_089112699.1 (can also be spontaneous)
Subsystem: Butanoate metabolism

1. Hydroxymethylglutaryl-CoA lyase, EC 4.1.3.4
   Hydroxymethylglutaryl CoA → Acetoacetate + Acetyl-CoA  (cytosol)
   Genes: WP_007962941.1
2. 2C-methyl-D-erythritol 2,4 cyclodiphosphate dehydratase
   2-C-methyl-D-erythritol 2,4-cyclodiphosphate + Nicotinamide adenine dinucleotide phosphate - reduced → 1-hydroxy-2-methyl-2-(E)-butenyl 4-diphosphate + H2O + Nicotinamide adenine dinucleotide phosphate  (cytosol)
   Genes: WP_007965749.1
Subsystem: Terpenoid backbone biosynthesis

1. Isocitrate dehydrogenase (NAD), EC 1.1.1.41
   Isocitrate + Nicotinamide adenine dinucleotide ⇌ 2-Oxoglutarate + CO2 + Nicotinamide adenine dinucleotide - reduced  (cytosol)
   Genes: WP_003483762.1
Subsystem: Citrate cycle (TCA cycle)

1. Potassium transport out via proton antiport
   Potassium [cytosol] + H+ [extracellular space] → H+ [cytosol] + Potassium [extracellular space]
   Genes: WP_003486364.1 or WP_007967827.1 or WP_089113228.1 or WP_089113229.1
Subsystem: Channel-type facilitator

1. Lactate dehydrogenase
   Menaquinol 8 + 2 Pyruvate + Dihydrolipoyl carrier protein LarG ⇌ 2 D-Lactate + Menaquinone 8 + Lipoyl carrier protein LarG  (cytosol)
Subsystem: Anaplerotic Pathway

1. Laminarinase (extracellular)
   14 H2O + Laminarin (n=30 repeat units, beta -1,3 glc) → 15 Laminaribiose  (extracellular space)
   Genes: WP_089112844.1
Subsystem: Laminarine Metabolism

1. Mannose 1 phosphate guanylyltransferase, EC 2.7.7.13
   GTP + H+ + D-Mannose 1-phosphate → GDP-D-mannose + Diphosphate  (cytosol)
   Genes: WP_022558849.1
2. D sorbitol dehydrogenase  D fructose producing, EC 1.1.1.15
   Nicotinamide adenine dinucleotide + D-Sorbitol → D-Fructose + H+ + Nicotinamide adenine dinucleotide - reduced  (cytosol)
   Genes: WP_042805086.1
Subsystem: Fructose and mannose metabolism

1. 2C-methyl-D-erythritol 2,4 cyclodiphosphate dehydratase
   2-C-methyl-D-erythritol 2,4-cyclodiphosphate + H+ → 1-hydroxy-2-methyl-2-(E)-butenyl 4-diphosphate + H2O  (cytosol)
   Genes: WP_007965749.1
Subsystem: Polyprenyl Metabolism

1. Mehler reaction, EC 1.6.3.2
   H+ + Nicotinamide adenine dinucleotide phosphate - reduced + 0.5 O2 → H2O + Nicotinamide adenine dinucleotide phosphate  (cytosol)
   Genes: WP_089111427.1
Subsystem: Photosynthesis

1. Methylmalonate-semialdehyde dehydrogenase (propanol), EC 1.2.1.87
   Coenzyme A + Nicotinamide adenine dinucleotide + Propanal ⇌ H+ + Nicotinamide adenine dinucleotide - reduced + Propanoyl-CoA  (cytosol)
Subsystem: 1 2 Propanediol Catabolism

1. (S)-Methylmalonate semialdehyde:NAD+ oxidoreductase (CoA-propanoylating), EC 1.2.1.27
   Coenzyme A + Nicotinamide adenine dinucleotide + (S)-Methylmalonate semialdehyde → CO2 + Nicotinamide adenine dinucleotide - reduced + Propanoyl-CoA  (cytosol)
   Genes: WP_088411881.1
Subsystem: Propanoate metabolism

1. MOTS
   Maltoheptaose → Maltooligosyltrehalose  (cytosol)
   Genes: WP_089113241.1
2. MOTH
   H2O + Maltooligosyltrehalose → Maltopentaose + Trehalose  (cytosol)
Subsystem: Sugar Metabolism

1. Ammomnium proton dissociation
   H+ + Ammonia ⇌ Ammonium  (cytosol)
   Genes: none (spontaneous)
Subsystem: Other

1. Nucleoside-triphosphatase (ATP), EC 3.6.4.9
   ATP + H2O → ADP + H+ + Phosphate  (cytosol)
   Genes: WP_003483635.1 or WP_007972066.1 or WP_089111719.1
2. ATP maintenance requirement, EC 3.6.1.15, 3.6.1.3, 3.6.1.5
   ATP + H2O → ADP + H+ + Phosphate  (cytosol)
   Genes: none (spontaneous)
Subsystem: Biomass and maintenance functions

1. Ornithine transacetylase, EC 2.3.1.35
   N2-Acetyl-L-ornithine + L-Glutamate ⇌ N-Acetyl-L-glutamate + Ornithine  (cytosol)
   Genes: WP_089111522.1
2. Phosphoserine:homoserine phosphotransferase
   L-Homoserine + O-Phospho-L-serine → O-Phospho-L-homoserine + L-Serine  (cytosol)
Subsystem: Amino Acid Metabolism

1. Oxalate decarboxylase, EC 4.1.1.2
   H+ + Oxalate → CO2 + Formate  (cytosol)
   Genes: WP_089113387.1
Subsystem: Photorespiration/Glyoxylate Degredation

1. Pyruvate dehydrogenase (lipoamide), EC 1.2.4.1
   H+ + Pyruvate + Lipoamide → CO2 + S-Acetyldihydrolipoamide  (cytosol)
   Genes: WP_089113176.1
2. Pyruvate dehydrogenase (dihydrolipoamide) reversible, EC 2.3.1.12
   Coenzyme A + S-Acetyldihydrolipoamide ⇌ Acetyl-CoA + Dihydrolipoamide  (cytosol)
   Genes: WP_089111630.1
Subsystem: Gluconeogenesis

1. L-Phenylalanine,tetrahydrobiopterin:oxygen oxidoreductase (4-hydroxylating) Phenylalanine, tyrosine and tryptophan biosynthesis EC:1.14.16.1
   O2 + L-Phenylalanine + Tetrahydrobiopterin → H2O + L-Tyrosine + 6,7-Dihydrobiopterin  (cytosol)
   Genes: WP_089113386.1
Subsystem: Homogentisate Pathway

1. Polyphosphate kinase
   ATP + Diphosphate → ADP + Inorganic triphosphate  (cytosol)
   Genes: WP_003483747.1 or WP_057662689.1
2. Polyphosphate kinase
   ATP + Phosphate → ADP + Diphosphate  (cytosol)
   Genes: WP_057662689.1
Subsystem: Respiration

1. Pyridoxine oxidase, EC 1.4.3.5
   O2 + Pyridoxine → Hydrogen peroxide + Pyridoxal  (cytosol)
   Genes: WP_007965634.1 or WP_089112286.1
Subsystem: Vitamin B6 metabolism

1. Raffinose hydrolase, EC 3.2.1.26
   H2O + Raffinose → D-Fructose + Melibiose  (periplasm)
Subsystem: Alternate Carbon source

1. Succinyl-coA reductase (NADPH), EC 1.2.1.76
   H+ + Nicotinamide adenine dinucleotide phosphate - reduced + Succinyl-CoA ⇌ Coenzyme A + Nicotinamide adenine dinucleotide phosphate + Succinic semialdehyde  (cytosol)
Subsystem: Oxidoreduction of electron transfer metabolites

1. Succinate transport via ABC system
   ATP [cytosol] + H2O [cytosol] + Succinate [extracellular space] → ADP [cytosol] + H+ [cytosol] + Phosphate [cytosol] + Succinate [cytosol]
   Genes: WP_007968136.1
Subsystem: SUCC transport

1. Succinate:fumarate antiporter
   Succinate [cytosol] + Fumarate [extracellular space] ⇌ Fumarate [cytosol] + Succinate [extracellular space]
Subsystem: FUM transport

1. Sucrose transport in via ABC transport
   ATP [cytosol] + H2O [cytosol] + Sucrose [extracellular space] → ADP [cytosol] + H+ [cytosol] + Phosphate [cytosol] + Sucrose [cytosol]
Subsystem: SUC transport

1. DTDP-4-dehydrorhamnose reductase, EC 1.1.1.133
   DTDP-L-rhamnose + Nicotinamide adenine dinucleotide phosphate ⇌ DTDP-4-dehydro-6-deoxy-L-mannose + H+ + Nicotinamide adenine dinucleotide phosphate - reduced  (cytosol)
Subsystem: Lipopolysaccharide biosynthesis

1. Hydrogen peroxide reductase (thioredoxin), EC 1.11.1.16
   Hydrogen peroxide + Reduced thioredoxin → 2 H2O + Oxidized thioredoxin  (cytosol)
   Genes: WP_007968256.1 or (WP_005923050.1 and WP_089112573.1) or (WP_007962220.1 and WP_089112573.1)
Subsystem: Cofactor and Prosthetic Group Metabolism

1. Tryptophan transaminase, EC 2.6.1.27
   2-Oxoglutarate + L-Tryptophan ⇌ L-Glutamate + Indolepyruvate  (cytosol)
   Genes: WP_022558356.1 or WP_046121198.1
Subsystem: Tryptophan metabolism